# RNA processing > RNA 3'-end processing > mRNA polyadenylation > Cleavage and Polyadenylation Specificity Factor (CPSF) complex > component CPSF160/Yhh1

Organism: Medicago truncatula
Source: MapMan bin assignment (PLAZA 5.0)

Genes assigned to this bin (1):
- Medtr6g461810

Identifier: 16.3.1.2.1
Parent bin: RNA processing > RNA 3'-end processing > mRNA polyadenylation > Cleavage and Polyadenylation Specificity Factor (CPSF) complex
